Pathway: Parathyroid hormone synthesis, secretion and action - Mustela nigripes (black-footed ferret)
KEGG pathway mnp04928
Organism: Mustela nigripes (black-footed ferret) (Eukaryotes > Animals > Mammals > Carnivora)
Genes are placed on KEGG's reference pathway by orthology. The organism may not use every step.
Class: Organismal Systems > Endocrine system

[Interactions and regulation (reference wiring, genes placed by orthology)]
Calcium cation activates CASR.
CASR activates GNAI3/GNAI2/GNAI1 and GNAQ/GNA11.
GNAI3/GNAI2/GNAI1 inhibits ADCY1 group (ADCY1, ADCY2, ADCY3, ADCY4, ADCY5, ADCY6, ADCY7, ADCY8, ADCY9).
ADCY1 group activates 3',5'-Cyclic AMP.
GNAQ/GNA11 activates PLCB2 group (PLCB2, PLCB3, PLCB4, PLCB1).
PLCB2 group activates D-myo-Inositol 1,4,5-trisphosphate.
D-myo-Inositol 1,4,5-trisphosphate activates ITPR1/ITPR2/ITPR3.
GCM1/GCM2 induces expression of PTH.
MAFB induces expression of PTH.
GATA3 induces expression of PTH.
SP1 induces expression of PTH.
FGF23 activates FGFR1.
FGFR1 binds KL.
Calcitriol activates VDR.
VDR represses expression of PTH.
MAPK1/MAPK3/132008541 [ERK] activates EGR1.
EGR1 represses expression of PTH.
The complex of FGFR1 + KL indirectly activates MAPK1/MAPK3/132008541 [ERK].
MAPK1/MAPK3/132008541 [ERK] activates SGK1 by phosphorylation.
MAPK1/MAPK3/132008541 [ERK] indirectly inhibits 132019859 [CYP27B1].
MAPK1/MAPK3/132008541 [ERK] indirectly activates 132022040 [CYP24A1].
SGK1 activates WNK4 group (WNK4, WNK3, WNK1, WNK2) and NHERF1 by phosphorylation.
WNK4 group activates TRPV5 and OXSR1/STK39 by phosphorylation.
OXSR1/STK39 activates SLC12A3 by phosphorylation.
Calcium cation activates PRKCA/PRKCB/PRKCG.
PRKCA/PRKCB/PRKCG activates TRPV5 and NHERF1 by phosphorylation.
SLC34A2/SLC34A3/SLC34A1 binds NHERF1.
PTH activates PTH1R.
PTH1R activates ARRB2/ARRB1, GNAQ/GNA11, 132022063 [GNAS]/132022064 [GNAS]/132022829 [GNAS], GNA12/GNA13 and GNAI3/GNAI2/GNAI1.
PLCB2 group activates Diacylglycerol.
Diacylglycerol activates PRKCA/PRKCB/PRKCG.
GNA12/GNA13 activates ARHGEF1/ARHGEF11/AKAP13.
ARHGEF1/ARHGEF11/AKAP13 activates RHOA.
RHOA activates PLD2/PLD1.
132022063 [GNAS]/132022064 [GNAS]/132022829 [GNAS] activates ADCY1 group.
3',5'-Cyclic AMP activates PRKACB/PRKACA.
PRKACB/PRKACA indirectly activates 132019859 [CYP27B1].
PRKACB/PRKACA indirectly inhibits 132022040 [CYP24A1] and MEF2C/MEF2D.
PRKACB/PRKACA activates TRPV5, NHERF1, NACA, CREB1 group (CREB1, ATF2, CREB3L3, CREB3L2, CREB3, CREB3L4, ATF4, CREB5, ATF6B, 132008271 [CREB3], 132008517 [CREB3], 132009003 [ATF4]) and RUNX2 by phosphorylation.
PRKACB/PRKACA indirectly induces expression of NR4A2.
NR4A2 induces expression of FGF23.
MEF2C/MEF2D induces expression of SOST.
RUNX2 induces expression of MMP13.
CREB1 group induces expression of TNFSF11, BCL2, CDKN1A and FOS.
ARRB2/ARRB1 activates ARAF/BRAF/RAF1.
ARAF/BRAF/RAF1 activates MAP2K1 by phosphorylation.
MAP2K1 activates MAPK1/MAPK3/132008541 [ERK] by phosphorylation.
GNAI3/GNAI2/GNAI1 activates MMP14 group (MMP14, MMP15, MMP16, MMP17, MMP24, MMP25).
MMP14 group activates HBEGF.
HBEGF activates EGFR.
EGFR indirectly activates MAPK1/MAPK3/132008541 [ERK].
PTHLH activates PTH1R.
The complex of NACA + JUND induces expression of BGLAP and LRP5/LRP6.
FOS binds RUNX2.

[Genes]
PLD2 (132004469): phospholipase D2 isoform X1 [K01115; EC 3.1.4.4]
PLD1 (132012048): phospholipase D1 isoform X1 [K01115; EC 3.1.4.4]
BCL2 (132023669): apoptosis regulator Bcl-2 isoform X1 [K02161]
PRKCA (132003742): protein kinase C alpha type [K02677; EC 2.7.11.13]
LRP5 (132008378): low density lipoprotein receptor-related protein 5/6 [K03068]
LRP6 (132019493): low density lipoprotein receptor-related protein 5/6 [K03068]
NACA (132019818): nascent polypeptide-associated complex subunit alpha [K03626]
PRKACB (132001064): cAMP-dependent protein kinase catalytic subunit beta isoform X1 [K04345; EC 2.7.11.11]
PRKACA (132011072): cAMP-dependent protein kinase catalytic subunit alpha [K04345; EC 2.7.11.11]
GNA12 (132026441): guanine nucleotide-binding protein subunit alpha-12 [K04346]
EGFR (132016105): epidermal growth factor receptor [K04361; EC 2.7.10.1]
FGFR1 (132006317): fibroblast growth factor receptor 1 isoform X1 [K04362; EC 2.7.10.1]
BRAF (132015636): serine/threonine-protein kinase B-raf [K04365; EC 2.7.11.1]
RAF1 (132011570): RAF proto-oncogene serine/threonine-protein kinase isoform X1 [K04366; EC 2.7.11.1]
MAP2K1 (131999543): dual specificity mitogen-activated protein kinase kinase 1 [K04368; EC 2.7.12.2]
132008541: mitogen-activated protein kinase 1-like [K04371; EC 2.7.11.24]
MAPK1 (132023779): mitogen-activated protein kinase 1 [K04371; EC 2.7.11.24]
MAPK3 (132026755): mitogen-activated protein kinase 3 [K04371; EC 2.7.11.24]
132009003: cyclic AMP-dependent transcription factor ATF-4-like [K04374]
ATF4 (132019205): cyclic AMP-dependent transcription factor ATF-4 [K04374]
FOS (132000157): protein c-Fos [K04379]
ARRB2 (132003138): beta-arrestin-2 [K04439]
ARRB1 (132024474): beta-arrestin-1 isoform X1 [K04439]
JUND (132011181): transcription factor JunD [K04449]
ATF2 (132013851): cyclic AMP-dependent transcription factor ATF-2 isoform X1 [K04450]
MEF2C (132028792): myocyte-specific enhancer factor 2C isoform X1 [K04454]
RHOA (132011318): transforming protein RhoA [K04513]
PTH1R (132011255): parathyroid hormone/parathyroid hormone-related peptide receptor isoform X1 [K04585]
CASR (132011849): extracellular calcium-sensing receptor [K04612]
GNAI3 (132001262): guanine nucleotide-binding protein G(i) subunit alpha-3 [K04630]
GNAI2 (132011347): guanine nucleotide-binding protein G(i) subunit alpha-2 [K04630]
GNAI1 (132015994): guanine nucleotide-binding protein G(i) subunit alpha-1 [K04630]
132022063: LOW QUALITY PROTEIN: guanine nucleotide-binding protein G(s) subunit alpha isoforms XLas-like [K04632]
132022064: guanine nucleotide-binding protein G(s) subunit alpha isoform X1 [K04632]
132022829: neuroendocrine secretory protein 55 [K04632]
GNAQ (132024788): guanine nucleotide-binding protein G(q) subunit alpha [K04634]
GNA11 (132010764): guanine nucleotide-binding protein subunit alpha-11 [K04635]
GNA13 (132004175): guanine nucleotide-binding protein subunit alpha-13 [K04639]
SP1 (132019731): transcription factor Sp1 [K04684]
ITPR1 (132011514): inositol 1,4,5-trisphosphate receptor type 1 [K04958]
ITPR2 (132019550): inositol 1,4,5-trisphosphate receptor type 2 isoform X1 [K04959]
ITPR3 (132017890): inositol 1,4,5-trisphosphate receptor type 3 isoform X1 [K04960]
TRPV5 (132014886): transient receptor potential cation channel subfamily V member 5 [K04974]
PTH (132010894): parathyroid hormone [K05261]
TNFSF11 (132002474): tumor necrosis factor ligand superfamily member 11 [K05473]
PLCB2 (131999626): 1-phosphatidylinositol 4,5-bisphosphate phosphodiesterase beta-2 isoform X1 [K05858; EC 3.1.4.11]
PLCB3 (132019538): 1-phosphatidylinositol 4,5-bisphosphate phosphodiesterase beta-3 [K05858; EC 3.1.4.11]
PLCB4 (132021732): 1-phosphatidylinositol 4,5-bisphosphate phosphodiesterase beta-4 isoform X1 [K05858; EC 3.1.4.11]
PLCB1 (132021734): 1-phosphatidylinositol 4,5-bisphosphate phosphodiesterase beta-1 isoform X1 [K05858; EC 3.1.4.11]
CREB1 (132013496): cyclic AMP-responsive element-binding protein 1 isoform X1 [K05870]
CDKN1A (132018107): cyclin-dependent kinase inhibitor 1 [K06625]
132022040: 1,25-dihydroxyvitamin D(3) 24-hydroxylase, mitochondrial [K07436; EC 1.14.15.16]
132019859: 25-hydroxyvitamin D-1 alpha hydroxylase, mitochondrial [K07438; EC 1.14.15.18]
MMP14 (131999791): matrix metalloproteinase-14 [K07763; EC 3.4.24.80]
MMP13 (132013246): matrix metalloproteinase-13 (collagenase 3) [K07994; EC 3.4.24.-]
MMP15 (132005564): matrix metalloproteinase-15 (membrane-inserted) [K07995; EC 3.4.24.-]
MMP16 (132014138): matrix metalloproteinase-16 (membrane-inserted) [K07996; EC 3.4.24.-]
MMP17 (132023057): matrix metalloproteinase-17 (membrane-inserted) [K07997; EC 3.4.24.-]
MMP24 (132021863): matrix metalloproteinase-24 (membrane-inserted) [K08002; EC 3.4.24.-]
MMP25 (132026980): matrix metalloproteinase-25 (membrane-inserted) [K08003; EC 3.4.24.-]
ADCY1 (132016088): adenylate cyclase type 1 isoform X1 [K08041; EC 4.6.1.1]
ADCY2 (132028199): adenylate cyclase type 2 [K08042; EC 4.6.1.1]
ADCY3 (132021183): adenylate cyclase type 3 isoform X1 [K08043; EC 4.6.1.1]
ADCY4 (131999850): adenylate cyclase type 4 isoform X1 [K08044; EC 4.6.1.1]
ADCY5 (132011863): adenylate cyclase type 5 isoform X1 [K08045; EC 4.6.1.1]
ADCY6 (132019632): adenylate cyclase type 6 [K08046; EC 4.6.1.1]
ADCY7 (132005324): adenylate cyclase type 7 isoform X1 [K08047; EC 4.6.1.1]
ADCY8 (132014306): adenylate cyclase type 8 isoform X1 [K08048; EC 4.6.1.1]
ADCY9 (132026955): adenylate cyclase type 9 isoform X1 [K08049; EC 4.6.1.1]
HBEGF (132028585): proheparin-binding EGF-like growth factor [K08523]
RXRA (132024263): retinoic acid receptor RXR-alpha isoform X1 [K08524]
RXRB (132017868): retinoic acid receptor RXR-beta isoform X1 [K08525]
RXRG (132025734): retinoic acid receptor RXR-gamma isoform X1 [K08526]
VDR (132019622): vitamin D3 receptor [K08539]
NR4A2 (132013756): nuclear receptor subfamily 4 group A member 2 isoform X1 [K08558]
OXSR1 (132011658): serine/threonine-protein kinase OSR1 isoform X1 [K08835; EC 2.7.11.1]
STK39 (132013805): STE20/SPS1-related proline-alanine-rich protein kinase isoform X1 [K08835; EC 2.7.11.1]
ARAF (132007524): serine/threonine-protein kinase A-Raf isoform X1 [K08845; EC 2.7.11.1]
WNK4 (132004032): serine/threonine-protein kinase WNK4 isoform X1 [K08867; EC 2.7.11.1]
WNK3 (132007124): serine/threonine-protein kinase WNK3 [K08867; EC 2.7.11.1]
WNK1 (132019978): serine/threonine-protein kinase WNK1 isoform X1 [K08867; EC 2.7.11.1]
WNK2 (132024170): serine/threonine-protein kinase WNK2 [K08867; EC 2.7.11.1]
MAFB (132021924): transcription factor MafB [K09036]
CREB5 (132015844): cyclic AMP-responsive element-binding protein 5 isoform X1 [K09047]
132008271: cyclic AMP-responsive element-binding protein 3-like protein 1 [K09048]
132008517: cyclic AMP-responsive element-binding protein 3-like protein 1 [K09048]
CREB3L3 (132009653): cyclic AMP-responsive element-binding protein 3-like protein 3 isoform X1 [K09048]
CREB3L2 (132015669): cyclic AMP-responsive element-binding protein 3-like protein 2 isoform X1 [K09048]
CREB3 (132024618): cyclic AMP-responsive element-binding protein 3 isoform X1 [K09048]
CREB3L4 (132025947): cyclic AMP-responsive element-binding protein 3-like protein 4 isoform X1 [K09048]
ATF6B (132017831): LOW QUALITY PROTEIN: cyclic AMP-dependent transcription factor ATF-6 beta [K09049]
EGR1 (132028556): early growth response protein 1 [K09203]
MEF2D (132025855): myocyte-specific enhancer factor 2D isoform X1 [K09262]
RUNX2 (132018000): runt-related transcription factor 2 isoform X1 [K09278]
ARHGEF1 (132004999): rho guanine nucleotide exchange factor 1 isoform X1 [K12330]
ARHGEF11 (132025833): rho guanine nucleotide exchange factor 11 isoform X1 [K12331]
PDE4B (132000981): cAMP-specific 3',5'-cyclic phosphodiesterase 4B isoform X1 [K13293; EC 3.1.4.53]
PDE4A (132010973): cAMP-specific 3',5'-cyclic phosphodiesterase 4A isoform X1 [K13293; EC 3.1.4.53]
PDE4C (132011178): cAMP-specific 3',5'-cyclic phosphodiesterase 4C isoform X1 [K13293; EC 3.1.4.53]
132028660: cAMP-specific 3',5'-cyclic phosphodiesterase 4D isoform X1 [K13293; EC 3.1.4.53]
SGK1 (132018177): serine/threonine-protein kinase Sgk1 isoform X1 [K13302; EC 2.7.11.1]
NHERF1 (132003363): sodium/hydrogen exchange regulatory cofactor NHE-RF1 [K13365]
SLC12A3 (132005925): solute carrier family 12 member 3 isoform X1 [K14426]
SLC34A2 (132005146): sodium-dependent phosphate transport protein 2B [K14683]
SLC34A3 (132024196): sodium-dependent phosphate transport protein 2C isoform X1 [K14683]
SLC34A1 (132028472): sodium-dependent phosphate transport protein 2A isoform X1 [K14683]
KL (132002504): klotho [K14756; EC 3.2.1.31]
AKAP13 (131999066): A-kinase anchor protein 13 isoform X1 [K16529]
SOST (132003309): sclerostin [K16834]
GATA3 (132020047): trans-acting T-cell-specific transcription factor GATA-3 isoform X1 [K17895]
PRKCB (132026832): protein kinase C beta type isoform X1 [K19662; EC 2.7.11.13]
PRKCG (132004993): protein kinase C gamma type [K19663; EC 2.7.11.13]
GCM1 (132017962): chorion-specific transcription factor GCMa [K21598]
GCM2 (132018529): chorion-specific transcription factor GCMb [K21598]
FGF23 (132020823): fibroblast growth factor 23 [K22428]
PTHLH (132020639): parathyroid hormone-related protein [K22608]
BGLAP (132025868): osteocalcin [K22609]
